Organism: Stentor coeruleus. Proteins placed by automatic annotation (unreviewed entries).

Sub-pathway: CDP-diacylglycerol from sn-glycerol 3-phosphate
Step 3 of 3: phosphatidate cytidylyltransferase (EC 2.7.7.41). Genes: SteCoe_26214 (A0A1R2BDE0), SteCoe_3894 (A0A1R2CW09)
  a 1,2-diacyl-sn-glycero-3-phosphate + CTP + H(+) = a CDP-1,2-diacyl-sn-glycerol + diphosphate [RHEA:16229]

Not placed at a step:
Other members. Genes: SteCoe_29747 (A0A1R2B567)

Pathway: CDP-diacylglycerol biosynthesis (phospholipid metabolism) in Stentor coeruleus.
